PpGpp biosynthesis in Alkalibacterium pelagium

Class: Purine metabolism. Proteins placed by automatic annotation (unreviewed entries).

Sub-pathway: ppGpp from GTP
Step 1 of 2: GTP diphosphokinase (EC 2.7.6.5). Genes: SAMN04488099_10247 (A0A1H7G891)
  GTP + ATP = guanosine 3'-diphosphate 5'-triphosphate + AMP [RHEA:22088]

Not placed at a step:
Other members. Genes: SAMN04488099_11466 (A0A1H7NF05)
